A KEGG organism pathway
Organism: Pyramidobacter piscolens (Prokaryotes > Bacteria > Synergistota > Pyramidobacter)
Projected from a reference pathway through KEGG orthologs, so not all of it need apply to this organism.

## Reactions
* Nitrogen => Ammonia. 16 ATP + Nitrogen + 8 Reduced ferredoxin + 8 H+ + 16 H2O <=> 16 Orthophosphate + 16 ADP + 8 Oxidized ferredoxin + 2 Ammonia + Hydrogen (R05185, EC 1.18.6.1). Catalysed by nitrogenase iron protein NifH: CE91St28_01110.
* Carbamoyl phosphate => Carbamate. ATP + Carbamate <=> ADP + Carbamoyl phosphate (R01395, EC 2.7.2.2). Catalysed by carbamate kinase: CE91St28_24790.
* Ammonia => L-Glutamine. ATP + L-Glutamate + Ammonia <=> ADP + Orthophosphate + L-Glutamine (R00253, EC 6.3.1.2). Catalysed by glutamine synthetase: CE91St28_04320, CE91St28_11010.
* L-Glutamate <=> Ammonia. L-Glutamate + NAD+ + H2O <=> 2-Oxoglutarate + Ammonia + NADH + H+ (R00243, EC 1.4.1.3). Catalysed by glutamate dehydrogenase (NAD(P)+): CE91St28_16940.
* L-Glutamate <=> Ammonia. L-Glutamate + NADP+ + H2O <=> 2-Oxoglutarate + Ammonia + NADPH + H+ (R00248, EC 1.4.1.13, 1.4.1.3). Catalysed by glutamate dehydrogenase (NAD(P)+): CE91St28_16940; glutamate synthase (NADPH) small chain: CE91St28_18010.
* L-Glutamine => L-Glutamate. 2 L-Glutamate + NADP+ <=> L-Glutamine + 2-Oxoglutarate + NADPH + H+ (R00114, EC 1.4.1.13). Catalysed by glutamate synthase (NADPH) small chain: CE91St28_18010.
* Hydroxylamine => Ammonia. Ammonia + NAD+ + H2O <=> Hydroxylamine + NADH + H+ (R00143, EC 1.7.99.1). Catalysed by hydroxylamine reductase: hcp2 (CE91St28_10800).
* 2-Nitropropane => Nitrite. Ethylnitronate + Oxygen + Reduced FMN <=> Acetaldehyde + Nitrite + FMN + H2O (R00025, EC 1.13.12.16). Catalysed by nitronate monooxygenase: CE91St28_09530.

## Other genes on the map
* CE91St28_02540: ABC transporter ATP-binding protein [K15579]

Name of this pathway: Nitrogen metabolism - Pyramidobacter piscolens
KEGG pathway ppio00910
Class: Metabolism > Energy metabolism
